Urate degradation in Derxia gummosa DSM 723

Class: Purine metabolism. Proteins placed by automatic annotation (unreviewed entries).

Other members. Genes: uraD (A0A8B6X6F0)
